Membrane Metabolism in Pseudomonas oryzae KCTC 32247
Subsystem of EMBL GEMs Pseudomonas oryzae KCTC 32247, a genome-scale metabolic model of Pseudomonas oryzae KCTC 32247. It holds 10 reactions and 2 genes.
The model file names no subsystems; reactions are grouped by the subsystem or pathway that their identifiers have in BiGG, VMH, KEGG or MetaCyc, so a group may be only a fragment of its pathway.

1. FASm220
   3 H+ + (S)-Methylmalonyl-CoA + 2 NADPH + Arachidic acid => CO2 + CoA + H2O + 2 NADP+ + Methyl behenic acid  (cytosol)
   Genes: WP_090351024.1

2. FASm240
   3 H+ + (S)-Methylmalonyl-CoA + 2 NADPH + Methyl behenic acid => CO2 + CoA + H2O + 2 NADP+ + Dimethyl lignoceric acid  (cytosol)
   Genes: WP_090351024.1

3. FASm260
   3 H+ + (S)-Methylmalonyl-CoA + 2 NADPH + Dimethyl lignoceric acid => CO2 + CoA + H2O + 2 NADP+ + Tri-methyl hexacosanoate  (cytosol)
   Genes: WP_090351024.1

4. FASm280
   3 H+ + (S)-Methylmalonyl-CoA + 2 NADPH + Tri-methyl hexacosanoate => CO2 + CoA + H2O + 2 NADP+ + Tetra-methyl octacosanoate  (cytosol)
   Genes: WP_090351024.1

5. PDIMAS
   2 H+ + 2 Tetra-methyl octacosanoate + Phthiocerol A => 2 H2O + Phthiocerol dimycocerosate A (Mtb)  (cytosol)
   Genes: WP_090348339.1

6. ARACHTA
   Acyl carrier protein + Arachidyl coenzyme A <=> CoA + Eicosanoyl-ACP (n-C20:0)  (cytosol)

7. PREPTHS
   14 H+ + 2 Malonyl-CoA + 2 (S)-Methylmalonyl-CoA + 10 NADPH + Eicosanoyl-ACP (n-C20:0) => 2 CO2 + 4 CoA + 5 H2O + 10 NADP+ + Phthiocerol precursor bound ACP  (cytosol)

8. PREPHACPH
   H2O + Phthiocerol precursor bound ACP => Acyl carrier protein + H+ + Phthiocerol precursor  (cytosol)

9. PHTHDLS
   H+ + Phthiocerol precursor => CO2 + Phthiodolone  (cytosol)

10. PHTHS
   S-Adenosyl-L-methionine + NADPH + Phthiodolone => S-Adenosyl-L-homocysteine + NADP+ + Phthiocerol A  (cytosol)